Hormone signaling - Oncorhynchus masou masou (cherry salmon)
KEGG pathway omm04081
Organism: Oncorhynchus masou masou (cherry salmon) (Eukaryotes > Animals > Fishes > other Teleostei)
Genes are placed on KEGG's reference pathway by orthology. The organism may not use every step.
Class: Environmental Information Processing > Signaling molecules and interaction

## Interactions and regulation (reference wiring, genes placed by orthology)
- Key: -> activation, -| inhibition, => induced expression, =| repressed expression, --- binding, -+- dissociation, ..> indirect effect, -/- lost interaction, ... state change.
- trh/135527527 [TRH] -> 135503643 [TRHR]/135525291 [TRHR]
- 135503643 [TRHR]/135525291 [TRHR] -> gng10 group (gng10, gng13b, gngt2b, gngt2a, 135517667 [GNAQ], 135528021 [GNAQ], 135542674 [GNA11], 135556498 [GNA11], 135504317 [GNB1], 135528171 [GNB1], 135540282 [GNB1], 135548514 [GNB2], 135559437 [GNG4], 135542687 [GNG7], 135543886 [GNG8], 135556255 [GNG12], 135558501 [GNG12], 135549271 [GNGT1], 135555016 [GNGT2])
- gng10 group -> 135505713 [PLCB] group (135505713 [PLCB], 135505715 [PLCB], 135508109 [PLCB], 135510249 [PLCB], 135516080 [PLCB], 135525773 [PLCB], 135525941 [PLCB], 135557796 [PLCB], 135557797 [PLCB])
- 135503675 [NPPA] group (135503675 [NPPA], 135527605 [NPPA], 135527606 [NPPA], 135527609 [NPPA]) -> 135520317 [NPR1]/135522175 [NPR1]/135552152 [NPR1]; 135508221 [NPR3]
- 135520317 [NPR1]/135522175 [NPR1]/135552152 [NPR1] -> 3',5'-Cyclic GMP
- 3',5'-Cyclic GMP -> prkg3 group (prkg3, 135505144 [PRKG1], 135511026 [PRKG1], 135512325 [PRKG1], 135523830 [PRKG1], 135510958 [PRKG2], 135511648 [PRKG2], 135557294 [PRKG2])
- 135508221 [NPR3] -> gng13b group (gng10, gng13b, gngt2b, gngt2a, 135524253 [GNAI], 135540005 [GNAI], 135541958 [GNAI], 135542246 [GNAI], 135558801 [GNAO], 135504317 [GNB1], 135528171 [GNB1], 135540282 [GNB1], 135548514 [GNB2], 135559437 [GNG4], 135542687 [GNG7], 135543886 [GNG8], 135556255 [GNG12], 135558501 [GNG12], 135549271 [GNGT1], 135555016 [GNGT2])
- gng13b group -| adcy1a group (adcy1a, adcy8, adcy9a, 135512979 [ADCY1], 135558795 [ADCY1], 135549746 [ADCY2], 135551993 [ADCY2], 135519983 [ADCY3], 135522502 [ADCY3], 135519315 [ADCY5], 135547590 [ADCY5], 135503985 [ADCY6], 135528017 [ADCY6], 135550936 [ADCY7], 135557272 [ADCY7], si:ch211-132f19.7, 135530819 [ADCY9])
- adcy1a group -> 3',5'-Cyclic AMP
- 3',5'-Cyclic AMP -> prkacba group (prkacba, 135512824 [PKA], 135533879 [PKA], 135555280 [PKA], 135558808 [PKA])
- Urodilatin -> 135508221 [NPR3]; 135520317 [NPR1]/135522175 [NPR1]/135552152 [NPR1]
- sst5 group (sst5, 135514522 [SST], 135514523 [SST], 135515372 [SST], 135551467 [SST], 135553347 [SST]) -> sstr1a group (sstr1a, sstr1b, 135510724 [SSTR1], 135525648 [SSTR1])
- sstr1a group -> gng13b group
- gnrh3/gnrh2/135541019 [GNRH] -> 135521278 [GNRHR] group (135521278 [GNRHR], 135523093 [GNRHR], 135549859 [GNRHR], 135551406 [GNRHR])
- 135521278 [GNRHR] group -> gng10 group; gngt2b group (gng10, gng13b, gngt2b, gngt2a, 135504317 [GNB1], 135528171 [GNB1], 135540282 [GNB1], 135548514 [GNB2], 135559437 [GNG4], 135542687 [GNG7], 135543886 [GNG8], 135556255 [GNG12], 135558501 [GNG12], 135549271 [GNGT1], 135555016 [GNGT2])
- gngt2b group -> adcy1a group
- ucn3l group (ucn3l, 135514409 [CRH], 135518532 [CRH], 135523201 [CRH], 135558667 [CRH], 135505555 [UCN], 135557203 [UCN], 135527787 [UCN2_3]) -> 135553939 [CRHR1]
- 135553939 [CRHR1] -> gng10 group; gng13b group; gngt2b group
- nppcl2 group (nppcl2, nppc, nppal, 135511682 [NPPC], 135521316 [NPPC], 135523058 [NPPC]) -> 135518007 [NPR2] group (135518007 [NPR2], 135534110 [NPR2], 135534260 [NPR2], 135544492 [NPR2], 135557355 [NPR2]); 135508221 [NPR3]
- 135518007 [NPR2] group -> 3',5'-Cyclic GMP
- L-Noradrenaline/L-Adrenaline -> adra1ab group (adra1ab, adra1aa, 135513544 [ADRA1A], 135543910 [ADRA1A], 135526200 [ADRA1B], 135549246 [ADRA1B], 135507806 [ADRA1D]); 135544605 [ADRA2B] group (135544605 [ADRA2B], 135533048 [ADRA2C], 135543857 [ADRA2C], 135545730 [ADRA2C]); 135551003 [ADRB2]
- 135551003 [ADRB2] -> gngt2b group; gng13b group
- 135544605 [ADRA2B] group -> gng13b group
- adra1ab group -> gng10 group
- hcrt -> hcrtr2
- hcrtr2 -> gng10 group; gngt2b group
- agt -> 135539313 [AGTR1]; agtr2
- agtr2 -> gng13b group
- gng13b group -> nos1/135513795 [NOS1]
- 135539313 [AGTR1] -> gng10 group
- 135521241 [HAMP] -| 135519731 [SLC40A1] group (135519731 [SLC40A1], si:ch211-254p10.2, 135534897 [SLC40A1], 135547136 [SLC40A1])
- Dopamine -> 135503759 [DRD5]/135512274 [DRD5]; drd2a group (drd2a, drd3, 135521246 [DRD2], 135522354 [DRD2], 135546050 [DRD2], 135518523 [DRD3], 135508851 [DRD4], 135514597 [DRD4], 135536996 [DRD4]); 135521246 [DRD2] group (drd2a, 135521246 [DRD2], 135522354 [DRD2], 135546050 [DRD2])
- drd2a group -> gng13b group
- 135503759 [DRD5]/135512274 [DRD5] -> gngt2b group
- 135517943 [AVP]/135544427 [AVP]/135553924 [AVP] -> 135508738 [AVPR1A]/135516022 [AVPR1A]
- 135508738 [AVPR1A]/135516022 [AVPR1A] -> gngt2b group
- igf2b group (igf2b, 135514959 [IGF1], 135515840 [IGF1], 135533687 [IGF1]) -> igf1ra/135524404 [IGF1R]/135554301 [IGF1R]
- igf1ra/135524404 [IGF1R]/135554301 [IGF1R] -> irs1 group (irs1, 135510590 [IRS1], si:ch73-335l21.1, 135548520 [IRS1], 135550625 [IRS1], 135516102 [IRS2], 135519090 [IRS2], 135542437 [IRS2], 135547405 [IRS2])
- irs1 group -> pik3cd group (pik3cd, pik3ca, pik3r1, zgc:158659, 135517190 [PIK3CA_B_D], 135546622 [PIK3CA_B_D], 135553111 [PIK3CA_B_D], 135558441 [PIK3CA_B_D], 135511699 [PIK3R1_2_3], 135511959 [PIK3R1_2_3], 135513189 [PIK3R1_2_3], 135516146 [PIK3R1_2_3], 135524650 [PIK3R1_2_3], 135544655 [PIK3R1_2_3], 135546237 [PIK3R1_2_3], 135556158 [PIK3R1_2_3], 135558527 [PIK3R1_2_3], 135558893 [PIK3R1_2_3])
- 135538945 [INS]/135545562 [INS]/135547988 [INS] -> insrb group (insrb, 135509425 [INSR], 135556127 [INSR], 135558906 [INSR])
- insrb group -> irs1 group
- 135519617 [GCG] group (135519617 [GCG], 135541197 [GCG], 135543049 [GCG], 135546923 [GCG]) -> 135530288 [GCGR]/135534750 [GCGR]
- 135530288 [GCGR]/135534750 [GCGR] -> gngt2b group; gng10 group
- penka group (penka, penkb, pdyn, pnocb, 135558598 [PENK], 135508404 [PNOC], 135526046 [PNOC]) -> oprm1/135511890 [OPRM1]
- oprm1/135511890 [OPRM1] -> gng10 group; gng13b group
- 135503872 [TSHB] group (135503872 [TSHB], 135527976 [TSHB], 135542267 [TSHB], 135506674 [CGA], 135508419 [CGA], 135526069 [CGA]) -> 135505821 [TSHR]/135525529 [TSHR]
- 135505821 [TSHR]/135525529 [TSHR] -> gngt2b group; gng10 group
- smtlb group (smtlb, 135553021 [GH], 135553945 [GH], 135555840 [GH]) -> 135513820 [GHR]
- 135513820 [GHR] -> jak2b/135517606 [JAK2]/135548127 [JAK2]
- beta-Endorphin -> oprm1/135511890 [OPRM1]
- 135514531 [IAPP]/135515335 [IAPP] -> calcr/135551793 [CALCR]
- calcr/135551793 [CALCR] -> gngt2b group
- 135509936 [EPO] group (135509936 [EPO], 135515361 [EPO], 135544346 [EPO], 135549163 [EPO]) -> 135554260 [EPOR]/135555503 [EPOR]
- 135554260 [EPOR]/135555503 [EPOR] -> jak2b/135517606 [JAK2]/135548127 [JAK2]
- 135506674 [CGA]/135508419 [CGA]/135526069 [CGA] -> fshr
- fshr -> gngt2b group
- 3',5'-Cyclic AMP -> rapgef3 group (rapgef3, rapgef4a, 135504153 [RAPGEF3], 135519528 [RAPGEF4], 135558952 [RAPGEF4])
- lhb group (lhb, 135506674 [CGA], 135508419 [CGA], 135526069 [CGA]) -> lhcgr/135511865 [LHCGR]
- lhcgr/135511865 [LHCGR] -> gngt2b group; gng10 group
- alpha-Melanotropin/beta-Melanotropin/gamma-Melanotropin -> 135504178 [MC3R]/135507023 [MC4R]
- 135504178 [MC3R]/135507023 [MC4R] -> gngt2b group; gng13b group; gng10 group
- Corticotropin -> 135504178 [MC3R]/135507023 [MC4R]
- 135542040 [GUCA2] -> 135523707 [GUCY2C]/135554211 [GUCY2C]/135555555 [GUCY2C]
- 135523707 [GUCY2C]/135554211 [GUCY2C]/135555555 [GUCY2C] -> 3',5'-Cyclic GMP
- gngt2a group (gng10, gng13b, gngt2b, gngt2a, 135525293 [GNA12], 135530254 [GNA12], 135504317 [GNB1], 135528171 [GNB1], 135540282 [GNB1], 135548514 [GNB2], 135559437 [GNG4], 135542687 [GNG7], 135543886 [GNG8], 135556255 [GNG12], 135558501 [GNG12], 135549271 [GNGT1], 135555016 [GNGT2]) -> rhoab group (rhoab, 135504011 [RHOA], 135504355 [RHOA], 135528079 [RHOA], 135528124 [RHOA], 135539687 [RHOA], 135541547 [RHOA], 135542263 [RHOA])
- prl2/prl/135556070 [PRL] -> prlrb/prlra
- prlrb/prlra -> jak2b/135517606 [JAK2]/135548127 [JAK2]
- vip/vipb/135511615 [VIP] -> vipr1b group (vipr1b, ghrhr2, 135513125 [VIPR1], 135518747 [VIPR1])
- vipr1b group -> gngt2b group; gng13b group; gng10 group
- 135509605 [CALC] group (135509605 [CALC], 135530582 [CALC], 135553829 [CALC], 135555161 [CALC]) -> calcr/135551793 [CALCR]
- calcr/135551793 [CALCR] -> gng13b group; gng10 group
- Triiodothyronine -> itgav group (itgav, 135504838 [ITGB3], 135554012 [ITGB3], 135555744 [ITGB3])
- itgav group -> 135505713 [PLCB] group; 135504098 [SRC] group (135504098 [SRC], 135528398 [SRC], 135539549 [SRC], 135541363 [SRC])
- Thyroxine -> itgav group
- Calcitonin gene-related peptide 1/Calcitonin gene-related peptide 2 -> calcr/135551793 [CALCR]
- Estradiol-17beta -> esr1/135505737 [ESR1]/135508128 [ESR2]
- esr1/135505737 [ESR1]/135508128 [ESR2] -> 135504098 [SRC] group
- 135504098 [SRC] group -> pik3cd group
- 135504000 [PTH] -> pth1r/pth3r/135512326 [PTH1R]
- pth1r/pth3r/135512326 [PTH1R] -> gng10 group; gngt2b group
- pth4 group (pth4, 135508634 [PTHLH], 135515265 [PTHLH], 135515266 [PTHLH], 135525218 [PTHLH]) -> pth1r/pth3r/135512326 [PTH1R]
- adipoqb/adipoqa -> 135532999 [ADIPOR]/135539846 [ADIPOR]
- 135532999 [ADIPOR]/135539846 [ADIPOR] -> appl1/135542299 [APPL1]
- appl1/135542299 [APPL1] -> 135510497 [STK11]/135512754 [STK11]/135558914 [STK11]
- lepr/135556184 [LEPR] -> jak2b/135517606 [JAK2]/135548127 [JAK2]
- mpl/135513186 [TPOR] -> jak2b/135517606 [JAK2]/135548127 [JAK2]

## Genes
- pik3cd (135504359): phosphatidylinositol 4,5-bisphosphate 3-kinase catalytic subunit delta isoform isoform X1 [K00922; EC 2.7.1.153]
- pik3ca (135512926): phosphatidylinositol 4,5-bisphosphate 3-kinase catalytic subunit alpha isoform [K00922; EC 2.7.1.153]
- zgc:158659 (135516529): phosphatidylinositol 4,5-bisphosphate 3-kinase catalytic subunit alpha isoform [K00922; EC 2.7.1.153]
- 135517190: phosphatidylinositol 4,5-bisphosphate 3-kinase catalytic subunit alpha isoform-like [K00922; EC 2.7.1.153]
- 135546622: phosphatidylinositol 4,5-bisphosphate 3-kinase catalytic subunit beta isoform-like [K00922; EC 2.7.1.153]
- 135553111: phosphatidylinositol 4,5-bisphosphate 3-kinase catalytic subunit beta isoform-like [K00922; EC 2.7.1.153]
- 135558441: phosphatidylinositol 4,5-bisphosphate 3-kinase catalytic subunit alpha isoform-like [K00922; EC 2.7.1.153]
- dio1 (135512566): (RefSeq) type I iodothyronine deiodinase [K01562; EC 1.21.99.4]
- 135511699: phosphoinositide-3-kinase regulatory subunit alpha/beta/delta [K02649]
- 135511959: phosphoinositide-3-kinase regulatory subunit alpha/beta/delta [K02649]
- 135513189: phosphoinositide-3-kinase regulatory subunit alpha/beta/delta [K02649]
- 135516146: phosphoinositide-3-kinase regulatory subunit alpha/beta/delta [K02649]
- pik3r1 (135518066): phosphatidylinositol 3-kinase regulatory subunit alpha isoform X1 [K02649]
- 135524650: phosphoinositide-3-kinase regulatory subunit alpha/beta/delta [K02649]
- 135544655: phosphoinositide-3-kinase regulatory subunit alpha/beta/delta [K02649]
- 135546237: phosphoinositide-3-kinase regulatory subunit alpha/beta/delta [K02649]
- 135556158: phosphoinositide-3-kinase regulatory subunit alpha/beta/delta [K02649]
- 135558527: phosphoinositide-3-kinase regulatory subunit alpha/beta/delta [K02649]
- 135558893: phosphoinositide-3-kinase regulatory subunit alpha/beta/delta [K02649]
- 135513544: adrenergic receptor alpha-1A [K04135]
- adra1ab (135518628): adrenergic receptor alpha-1A [K04135]
- 135543910: adrenergic receptor alpha-1A [K04135]
- adra1aa (135550418): adrenergic receptor alpha-1A [K04135]
- 135526200: alpha-1A adrenergic receptor-like isoform X1 [K04136]
- 135549246: alpha-1A adrenergic receptor-like [K04136]
- 135507806: alpha-1D adrenergic receptor-like [K04137]
- 135544605: alpha-2B adrenergic receptor [K04139]
- 135533048: alpha-2C adrenergic receptor-like [K04140]
- 135543857: alpha-2Db adrenergic receptor-like [K04140]
- 135545730: alpha-2Db adrenergic receptor-like [K04140]
- 135551003: beta-2 adrenergic receptor-like [K04142]
- 135521246: D(2) dopamine receptor A-like [K04145]
- 135522354: D(2) dopamine receptor A-like [K04145]
- 135546050: D(2)-like dopamine receptor [K04145]
- drd2a (135552525): dopamine receptor D2a [K04145]
- 135518523: dopamine receptor D3 [K04146]
- drd3 (135523195): dopamine receptor D3 [K04146]
- 135508851: D(4) dopamine receptor-like [K04147]
- 135514597: D(4) dopamine receptor-like [K04147]
- 135536996: D(4) dopamine receptor-like [K04147]
- 135539313: angiotensin II receptor type 1 [K04166]
- agtr2 (135550533): angiotensin II receptor type 2 [K04167]
- 135504178: melanocortin 3 receptor [K04201]
- 135507023: melanocortin receptor 4-like [K04202]
- 135511890: mu-type opioid receptor [K04215]
- oprm1 (135523557): mu-type opioid receptor [K04215]
- sstr1a (135507976): somatostatin receptor 1 [K04217]
- 135510724: somatostatin receptor 1 [K04217]
- sstr1b (135515386): somatostatin receptor 1 [K04217]
- 135525648: somatostatin receptor 1 [K04217]
- 135508738: arg8-vasotocin receptor-like [K04226]
- 135516022: arg8-vasotocin receptor-like isoform X1 [K04226]
- hcrtr2 (135525111): hypocretin (orexin) receptor 2 [K04239]
- fshr (135523825): follicle stimulating hormone receptor [K04247]
- 135511865: LOW QUALITY PROTEIN: lutropin-choriogonadotropic hormone receptor-like [K04248]
- lhcgr (135523519): lutropin-choriogonadotropic hormone receptor isoform X1 [K04248]
- 135505821: thyrotropin receptor-like [K04249]
- 135525529: thyrotropin receptor-like [K04249]
- 135521278: gonadotropin-releasing hormone II receptor-like [K04280]
- 135523093: gonadotropin-releasing hormone II receptor-like [K04280]
- 135549859: gonadotropin-releasing hormone II receptor-like [K04280]
- 135551406: gonadotropin-releasing hormone II receptor-like [K04280]
- 135503643: thyrotropin-releasing hormone receptor-like [K04282]
- 135525291: thyrotropin-releasing hormone receptor-like [K04282]
- 135512824: cAMP-dependent protein kinase catalytic subunit beta [K04345; EC 2.7.11.11]
- 135533879: cAMP-dependent protein kinase catalytic subunit alpha [K04345; EC 2.7.11.11]
- 135555280: cAMP-dependent protein kinase catalytic subunit alpha [K04345; EC 2.7.11.11]
- prkacba (135557349): (RefSeq) protein kinase, cAMP-dependent, catalytic, beta a isoform X1 [K04345; EC 2.7.11.11]
- 135558808: cAMP-dependent protein kinase catalytic subunit beta-like [K04345; EC 2.7.11.11]
- 135525293: guanine nucleotide-binding protein subunit alpha-12-like [K04346]
- 135530254: guanine nucleotide-binding protein subunit alpha-12 [K04346]
- 135556255: guanine nucleotide-binding protein G(I)/G(S)/G(O) subunit gamma-12-like [K04347]
- 135558501: guanine nucleotide-binding protein G(I)/G(S)/G(O) subunit gamma-12-like [K04347]
- 135519528: Rap guanine nucleotide exchange factor 4 [K04351]
- rapgef4a (135547225): Rap guanine nucleotide exchange factor 4 [K04351]
- 135558952: Rap guanine nucleotide exchange factor 4 [K04351]
- 135517606: tyrosine-protein kinase JAK2-like isoform X1 [K04447; EC 2.7.10.2]
- jak2b (135538079): tyrosine-protein kinase JAK2 [K04447; EC 2.7.10.2]
- 135548127: tyrosine-protein kinase JAK2-like [K04447; EC 2.7.10.2]
- 135504011: Ras homolog gene family, member A [K04513]
- 135504355: Ras homolog gene family, member A [K04513]
- rhoab (135504569): rho-related GTP-binding protein RhoA-B [K04513]
- 135528079: Ras homolog gene family, member A [K04513]
- 135528124: Ras homolog gene family, member A [K04513]
- 135539687: Ras homolog gene family, member A [K04513]
- 135541547: Ras homolog gene family, member A [K04513]
- 135542263: Ras homolog gene family, member A [K04513]
- 135538945: insulin-like [K04526]
- 135545562: insulin-like [K04526]
- 135547988: insulin [K04526]
- 135509425: insulin receptor-like [K04527; EC 2.7.10.1]
- insrb (135513268): (RefSeq) insulin receptor b isoform X1 [K04527; EC 2.7.10.1]
- 135556127: insulin receptor-like isoform X1 [K04527; EC 2.7.10.1]
- 135558906: insulin receptor-like [K04527; EC 2.7.10.1]
- 135558801: guanine nucleotide-binding protein G(o) subunit alpha-like isoform X1 [K04534]
- 135504317: guanine nucleotide-binding protein G(I)/G(S)/G(T) subunit beta-1 [K04536]
- 135528171: guanine nucleotide-binding protein G(I)/G(S)/G(T) subunit beta-1-like [K04536]
- 135540282: guanine nucleotide-binding protein G(I)/G(S)/G(T) subunit beta-1-like [K04536]
- 135548514: guanine nucleotide-binding protein G(I)/G(S)/G(T) subunit beta-2-like [K04537]
- 135559437: guanine nucleotide-binding protein G(I)/G(S)/G(O) subunit gamma-4 [K04541]
- 135542687: guanine nucleotide-binding protein G(I)/G(S)/G(O) subunit gamma-7 [K04543]
- 135543886: guanine nucleotide-binding protein G(I)/G(S)/G(O) subunit gamma-8-like [K04544]
- gng10 (135548049): guanine nucleotide-binding protein G(I)/G(S)/G(O) subunit gamma-10 [K04545]
- gng13b (135538762): guanine nucleotide-binding protein G(I)/G(S)/G(O) subunit gamma-13 [K04547]
- 135549271: guanine nucleotide-binding protein G(T) subunit gamma-T1-like [K04548]
- gngt2b (135525123): guanine nucleotide-binding protein G(I)/G(S)/G(O) subunit gamma-T2 [K04549]
- gngt2a (135553668): guanine nucleotide-binding protein G(I)/G(S)/G(O) subunit gamma-T2 [K04549]
- 135555016: guanine nucleotide-binding protein G(I)/G(S)/G(O) subunit gamma-T2 [K04549]
- calcr (135549655): calcitonin receptor [K04576]
- 135551793: calcitonin receptor [K04576]
- 135553939: corticotropin-releasing factor receptor 1-like [K04578]
- 135530288: glucagon receptor-like [K04583]
- 135534750: glucagon receptor-like [K04583]
- 135512326: parathyroid hormone receptor 1 [K04585]
- pth1r (135558853): parathyroid hormone receptor 1 [K04585]
- pth3r (135559383): parathyroid hormone receptor 1 [K04585]
- 135513125: vasoactive intestinal peptide receptor 1 [K04589]
- vipr1b (135517108): vasoactive intestinal peptide receptor 1 [K04589]
- 135518747: vasoactive intestinal peptide receptor 1 [K04589]
- ghrhr2 (135559388): vasoactive intestinal peptide receptor 1 [K04589]
- 135524253: guanine nucleotide-binding protein G(i) subunit alpha-1-like [K04630]
- 135540005: guanine nucleotide-binding protein G(i) subunit alpha-3-like [K04630]
- 135541958: guanine nucleotide-binding protein G(i) subunit alpha-3-like [K04630]
- 135542246: guanine nucleotide-binding protein G(i) subunit alpha-2-like [K04630]
- 135517667: guanine nucleotide-binding protein G(q) subunit alpha-like [K04634]
- 135528021: guanine nucleotide-binding protein G(q) subunit alpha-like isoform X1 [K04634]
- 135542674: guanine nucleotide-binding protein subunit alpha-11-like isoform X1 [K04635]
- 135556498: guanine nucleotide-binding protein subunit alpha-11 isoform X1 [K04635]
- amh (135512784): (RefSeq) muellerian-inhibiting factor [K04665]
- bmpr1aa (135510933): (RefSeq) bone morphogenetic protein receptor, type IAa isoform X1 [K04673; EC 2.7.11.30]
- 135512385: bone morphogenetic protein receptor type-1A-like isoform X1 [K04673; EC 2.7.11.30]
- 135519638: activin receptor type-1-like [K04675; EC 2.7.11.30]
- 135542655: activin receptor type-1-like [K04675; EC 2.7.11.30]
- 135543428: activin receptor type-1-like isoform X1 [K04675; EC 2.7.11.30]
- 135547165: activin receptor type-1-like [K04675; EC 2.7.11.30]
- 135507568: mothers against decapentaplegic homolog 1 isoform X1 [K04676]
- lepr (135513166): leptin receptor [K05062]
- 135556184: leptin receptor [K05062]
- 135554260: erythropoietin receptor-like isoform X1 [K05079]
- 135555503: erythropoietin receptor-like [K05079]
- 135513820: LOW QUALITY PROTEIN: growth hormone receptor-like [K05080]
- prlrb (135537282): prolactin receptor [K05081]
- prlra (135548097): prolactin receptor [K05081]
- 135513186: thrombopoietin receptor [K05082]
- mpl (135556163): thrombopoietin receptor [K05082]
- igf1ra (135509368): (RefSeq) insulin-like growth factor 1a receptor [K05087; EC 2.7.10.1]
- 135524404: insulin-like growth factor 1 receptor [K05087; EC 2.7.10.1]
- 135554301: insulin-like growth factor 1 receptor [K05087; EC 2.7.10.1]
- ccka (135520848): (RefSeq) cholecystokinin a [K05226]
- 135549027: cholecystokinin-like [K05226]
- cckb (135551380): (RefSeq) cholecystokinin [K05226]
- 135508507: pro-opiomelanocortin A [K05228]
- pomca (135525497): (RefSeq) proopiomelanocortin a [K05228]
- 135557704: pro-opiomelanocortin [K05228]
- pmch (135515839): (RefSeq) pro-MCH [K05229]
- 135518652: LOW QUALITY PROTEIN: pro-MCH 1-like [K05229]
- 135543923: pro-MCH 2 [K05229]
- sst5 (135510597): (RefSeq) somatostatin-1 [K05237]
- 135514522: somatostatin-2-like [K05237]
- 135514523: somatostatin-1A-like [K05237]
- 135515372: somatostatin-1A-like [K05237]
- 135551467: somatostatin-1A [K05237]
- 135553347: somatostatin-2-like [K05237]
- 135517943: vasotocin-neurophysin VT 1 [K05242]
- 135544427: vasotocin-neurophysin VT 1 [K05242]
- 135553924: vasotocin-neurophysin VT 2 [K05242]
- 135513511: isotocin-neurophysin IT 2-like [K05243]
- 135544435: isotocin-neurophysin IT 1 [K05243]
- 135544589: isotocin-neurophysin IT 2 [K05243]
- hcrt (135555001): (RefSeq) orexin [K05246]
- 135503872: thyrotropin subunit beta-like [K05251]
- 135527976: thyrotropin subunit beta-like [K05251]
- 135542267: thyrotropin subunit beta [K05251]
- gnrh3 (135510028): (RefSeq) gonadotropin-releasing hormone 3 [K05252]
- gnrh2 (135526831): (RefSeq) progonadoliberin-2 [K05252]
- 135541019: progonadoliberin-2-like [K05252]
- trh (135503709): (RefSeq) pro-thyrotropin-releasing hormone [K05253]
- 135527527: pro-thyrotropin-releasing hormone-A [K05253]
- ghrl (135527516): (RefSeq) ghrelin/obestatin prepropeptide [K05254]
- 135514409: corticoliberin-1-like [K05256]
- 135518532: corticoliberin-like [K05256]
- 135523201: corticoliberin-1-like [K05256]
- 135558667: corticoliberin-like [K05256]
- ucn3l (135515682): (RefSeq) urocortin 3, like [K05257]
- 135527787: urocortin-3-like [K05257]
- gip (135503742): (RefSeq) gastric inhibitory polypeptide [K05258]
- 135525212: gastric inhibitory polypeptide-like [K05258]
- 135519617: glucagon-1-like [K05259]
- 135541197: glucagon-2 [K05259]
- 135543049: glucagon-1 [K05259]
- 135546923: glucagon-1-like [K05259]
- ghrh (135542177): (RefSeq) somatoliberin [K05260]
- 135504000: parathyroid hormone-like [K05261]
- vip (135510045): (RefSeq) VIP peptides [K05264]
- 135511615: VIP peptides-like [K05264]
- vipb (135520468): (RefSeq) vasoactive intestinal peptide b [K05264]
- mlnr (135553486): motilin receptor [K05266]
- prlh2 (135518562): (RefSeq) prolactin releasing hormone 2 [K05269]
- 135509936: erythropoietin-like isoform X1 [K05437]
- 135515361: erythropoietin-like isoform X1 [K05437]
- 135544346: erythropoietin-like [K05437]
- 135549163: erythropoietin-like [K05437]
- smtlb (135550922): (RefSeq) somatolactin beta isoform X1 [K05438]
- 135553021: somatolactin [K05438]
- 135553945: somatotropin-2 [K05438]
- 135555840: somatotropin [K05438]
- prl2 (135516581): (RefSeq) prolactin 2 [K05439]
- prl (135555915): (RefSeq) prolactin [K05439]
- 135556070: prolactin-2-like [K05439]
- 135514959: insulin-like growth factor I [K05459]
- 135515840: insulin-like growth factor I isoform X1 [K05459]
- 135533687: insulin-like growth factor I [K05459]
- 135504098: proto-oncogene tyrosine-protein kinase Src isoform X1 [K05704; EC 2.7.10.2]
- 135528398: proto-oncogene tyrosine-protein kinase Src-like [K05704; EC 2.7.10.2]
- 135539549: proto-oncogene tyrosine-protein kinase Src-like [K05704; EC 2.7.10.2]
- 135541363: proto-oncogene tyrosine-protein kinase Src-like isoform X1 [K05704; EC 2.7.10.2]
- 135503759: D(5)-like dopamine receptor [K05840]
- 135512274: D(1C) dopamine receptor-like [K05840]
- 135505713: 1-phosphatidylinositol 4,5-bisphosphate phosphodiesterase beta-4-like [K05858; EC 3.1.4.11]
- 135505715: 1-phosphatidylinositol 4,5-bisphosphate phosphodiesterase beta-1-like isoform X1 [K05858; EC 3.1.4.11]
- 135508109: 1-phosphatidylinositol 4,5-bisphosphate phosphodiesterase beta-1-like [K05858; EC 3.1.4.11]
- 135510249: LOW QUALITY PROTEIN: 1-phosphatidylinositol 4,5-bisphosphate phosphodiesterase beta-3-like [K05858; EC 3.1.4.11]
- 135516080: 1-phosphatidylinositol 4,5-bisphosphate phosphodiesterase beta-3-like isoform X1 [K05858; EC 3.1.4.11]
- 135525773: 1-phosphatidylinositol 4,5-bisphosphate phosphodiesterase beta-1-like isoform X1 [K05858; EC 3.1.4.11]
- 135525941: 1-phosphatidylinositol 4,5-bisphosphate phosphodiesterase beta-2-like [K05858; EC 3.1.4.11]
- 135557796: 1-phosphatidylinositol 4,5-bisphosphate phosphodiesterase beta-1-like isoform X1 [K05858; EC 3.1.4.11]
- 135557797: 1-phosphatidylinositol 4,5-bisphosphate phosphodiesterase beta-4-like isoform X1 [K05858; EC 3.1.4.11]
- itgav (135518909): (RefSeq) integrin alpha-V [K06487]
- 135504838: integrin beta-3-like isoform X1 [K06493]
- 135554012: integrin beta-3-like [K06493]
- 135555744: integrin beta-3-like [K06493]
- 135516102: LOW QUALITY PROTEIN: insulin receptor substrate 2-B-like [K07187]
- 135519090: insulin receptor substrate 2-like [K07187]
- 135542437: insulin receptor substrate 2-like [K07187]
- 135547405: LOW QUALITY PROTEIN: insulin receptor substrate 2-like [K07187]
- adipoqb (135508191): (RefSeq) adiponectin, C1Q and collagen domain containing, b [K07296]
- adipoqa (135523193): (RefSeq) adiponectin [K07296]
- 135532999: adiponectin receptor protein 2-like [K07297]
- 135539846: adiponectin receptor protein 1-like [K07297]
- 135510497: serine/threonine-protein kinase STK11-like [K07298; EC 2.7.11.1]
- 135512754: serine/threonine-protein kinase STK11-like [K07298; EC 2.7.11.1]
- 135558914: serine/threonine-protein kinase STK11-like isoform X1 [K07298; EC 2.7.11.1]
- 135505144: cGMP-dependent protein kinase 1-like isoform X1 [K07376; EC 2.7.11.12]
- 135511026: cGMP-dependent protein kinase 1-like isoform X1 [K07376; EC 2.7.11.12]
- 135512325: cGMP-dependent protein kinase 1-like isoform X1 [K07376; EC 2.7.11.12]
- 135523830: cGMP-dependent protein kinase 1 isoform X1 [K07376; EC 2.7.11.12]
- 135504153: Rap guanine nucleotide exchange factor 3 [K08014]
- rapgef3 (135528342): Rap guanine nucleotide exchange factor 3 [K08014]
- 135514531: islet amyloid polypeptide [K08039]
- 135515335: calcitonin gene-related peptide 1-like [K08039]
- adcy1a (135511494): (RefSeq) adenylate cyclase type 1 [K08041; EC 4.6.1.1]
- 135512979: adenylate cyclase type 1-like isoform X1 [K08041; EC 4.6.1.1]
- 135558795: LOW QUALITY PROTEIN: adenylate cyclase type 1-like [K08041; EC 4.6.1.1]
- 135549746: adenylate cyclase type 2-like isoform X1 [K08042; EC 4.6.1.1]
- 135551993: adenylate cyclase type 2-like isoform X1 [K08042; EC 4.6.1.1]
- 135519983: adenylate cyclase type 3-like isoform X1 [K08043; EC 4.6.1.1]
- 135522502: adenylate cyclase type 3-like isoform X1 [K08043; EC 4.6.1.1]
- 135519315: adenylate cyclase type 5-like isoform X1 [K08045; EC 4.6.1.1]
- 135547590: adenylate cyclase type 5-like isoform X1 [K08045; EC 4.6.1.1]
- 135503985: adenylate cyclase type 6-like isoform X1 [K08046; EC 4.6.1.1]
- 135528017: adenylate cyclase type 6-like isoform X1 [K08046; EC 4.6.1.1]
- 135550936: adenylate cyclase type 2-like isoform X1 [K08047; EC 4.6.1.1]
- 135557272: adenylate cyclase type 2-like isoform X1 [K08047; EC 4.6.1.1]
- adcy8 (135517931): (RefSeq) adenylate cyclase type 8 isoform X1 [K08048; EC 4.6.1.1]
- si:ch211-132f19.7 (135526883): (RefSeq) adenylate cyclase type 8 [K08048; EC 4.6.1.1]
- 135530819: adenylate cyclase type 9-like [K08049; EC 4.6.1.1]
- adcy9a (135535122): (RefSeq) LOW QUALITY PROTEIN: adenylate cyclase type 9 [K08049; EC 4.6.1.1]
- lhb (135523545): (RefSeq) lutropin subunit beta [K08521]
- 135506674: glycoprotein hormones alpha chain 2 [K08522]
- 135508419: glycoprotein hormones alpha chain 1 [K08522]
- 135526069: glycoprotein hormones alpha chain 1-like [K08522]
- 135505737: estrogen receptor alpha [K08550]
- esr1 (135557733): estrogen receptor alpha [K08550]
- 135508128: LOW QUALITY PROTEIN: estrogen receptor beta-like [K08551]
- appl1 (135540351): DCC-interacting protein 13 alpha [K08733]
- 135542299: DCC-interacting protein 13 alpha [K08733]
- 135508954: solute carrier organic anion transporter family member 1C1-like [K08747]
- 135515969: solute carrier organic anion transporter family member 1C1-like isoform X1 [K08747]
- slco1e1 (135516050): solute carrier organic anion transporter family member 1C1 [K08747]
- agt (135523563): (RefSeq) angiotensinogen [K09821]
- 135523707: guanylyl cyclase C-like isoform X1 [K12320; EC 4.6.1.2]
- 135554211: guanylyl cyclase C-like [K12320; EC 4.6.1.2]
- 135555555: guanylyl cyclase C-like [K12320; EC 4.6.1.2]
- 135520317: atrial natriuretic peptide receptor 1-like [K12323; EC 4.6.1.2]
- 135522175: atrial natriuretic peptide receptor 1-like [K12323; EC 4.6.1.2]
- 135552152: atrial natriuretic peptide receptor 1-like [K12323; EC 4.6.1.2]
- 135518007: atrial natriuretic peptide receptor 2-like isoform X1 [K12324; EC 4.6.1.2]
- 135534110: atrial natriuretic peptide receptor 2-like [K12324; EC 4.6.1.2]
- 135534260: atrial natriuretic peptide receptor 2-like [K12324; EC 4.6.1.2]
- 135544492: atrial natriuretic peptide receptor 2-like isoform X1 [K12324; EC 4.6.1.2]
- 135557355: atrial natriuretic peptide receptor 2-like isoform X1 [K12324; EC 4.6.1.2]
- 135508221: atrial natriuretic peptide receptor 3-like [K12325]
- 135509605: calcitonin-1-like isoform X1 [K12332]
- 135530582: calcitonin-1-like isoform X1 [K12332]
- 135553829: calcitonin-1 isoform X1 [K12332]
- 135555161: calcitonin-1-like [K12332]
- 135503675: ventricular natriuretic peptide-like [K12334]
- 135527605: ventricular natriuretic peptide-like [K12334]
- 135527606: ventricular natriuretic peptide-like [K12334]
- 135527609: natriuretic peptides A-like [K12334]
- 135511682: C-type natriuretic peptide 4-like [K12336]
- nppcl2 (135515400): (RefSeq) C-type natriuretic peptide 2 [K12336]
- 135521316: C-type natriuretic peptide 1 [K12336]
- 135523058: C-type natriuretic peptide 1-like [K12336]
- nppc (135524795): (RefSeq) C-type natriuretic peptide [K12336]
- nppal (135527604): (RefSeq) natriuretic peptide A-like [K12336]
- 135513795: nitric oxide synthase 1-like [K13240; EC 1.14.13.39]
- nos1 (135545304): (RefSeq) nitric oxide synthase, brain [K13240; EC 1.14.13.39]
- bmpr1ba (135514142): (RefSeq) bone morphogenetic protein receptor type-1B [K13578; EC 2.7.11.30]
- bmpr1bb (135517801): (RefSeq) bone morphogenetic protein receptor, type IBb isoform X1 [K13578; EC 2.7.11.30]
- 135548310: bone morphogenetic protein receptor type-1B-like [K13578; EC 2.7.11.30]
- igf2b (135509729): (RefSeq) insulin-like growth factor 2b [K13769]
- 135519731: solute carrier family 40 (iron-regulated transporter), member 1 [K14685]
- si:ch211-254p10.2 (135519819): solute carrier family 40 (iron-regulated transporter), member 1 [K14685]
- 135534897: solute carrier family 40 (iron-regulated transporter), member 1 [K14685]
- 135547136: solute carrier family 40 (iron-regulated transporter), member 1 [K14685]
- hephl1b (135543698): (RefSeq) LOW QUALITY PROTEIN: ferroxidase HEPHL1 [K14735; EC 1.16.3.1]
- pdyn (135503681): (RefSeq) proenkephalin-B [K15840]
- 135510590: insulin receptor substrate 1 [K16172]
- irs1 (135514642): insulin receptor substrate 1 [K16172]
- si:ch73-335l21.1 (135516319): insulin receptor substrate 1 [K16172]
- 135548520: insulin receptor substrate 1 [K16172]
- 135550625: insulin receptor substrate 1 [K16172]
- smad9 (135544028): mothers against decapentaplegic homolog 9 [K16791]
- 135551098: mothers against decapentaplegic homolog 9 [K16791]
- dio2 (135507853): (RefSeq) type II iodothyronine deiodinase [K17904; EC 1.21.99.4]
- penka (135508084): (RefSeq) proenkephalin a [K18832]
- penkb (135518550): (RefSeq) LOW QUALITY PROTEIN: proenkephalin b [K18832]
- 135558598: LOW QUALITY PROTEIN: proenkephalin-A-like [K18832]
- prkg3 (135505736): (RefSeq) cGMP-dependent protein kinase 1 isoform X1 [K19477; EC 2.7.11.12]
- 135510958: cGMP-dependent protein kinase 2-like [K19477; EC 2.7.11.12]
- 135511648: cGMP-dependent protein kinase 2-like [K19477; EC 2.7.11.12]
- 135557294: LOW QUALITY PROTEIN: uncharacterized protein LOC135557294 [K19477; EC 2.7.11.12]
- 135508634: parathyroid hormone-related protein-like [K22608]
- 135515265: parathyroid hormone-related protein-like [K22608]
- 135515266: parathyroid hormone-related protein-like [K22608]
- 135525218: parathyroid hormone-related protein-like isoform X1 [K22608]
- pth4 (135527071): (RefSeq) parathyroid hormone 4 [K22608]
- 135521241: hepcidin-like [K23106]
- 135505555: UI-like [K23142]
- 135557203: UI [K23142]
- 135542040: guanylin-like [K25556]
- 135508404: proenkephalin-A-like [K25696]
- 135526046: prepronociceptin-like [K25696]
- pnocb (135557248): (RefSeq) prepronociceptin b [K25696]
